FMN biosynthesis in Camphora micrantha

Class: Cofactor biosynthesis. Proteins placed by automatic annotation (unreviewed entries).

Other members. Genes: CKAN_02572300 (A0A3S3R739), CKAN_00909200 (A0A443NPK3)
